Organism: Methanothermobacter thermautotrophicus str. Delta H. Proteins placed by automatic annotation (unreviewed entries).

Sub-pathway: XMP from IMP
Step 1 of 1: IMP dehydrogenase (EC 1.1.1.205). Genes: guaB (MTH_142, O26245)
  IMP + NAD(+) + H2O = XMP + NADH + H(+) [RHEA:11708]

Pathway: XMP biosynthesis via de novo pathway (purine metabolism) in Methanothermobacter thermautotrophicus str. Delta H.
